Pentose phosphate pathway - Delftia sp. Cs1-4
KEGG pathway del00030
Organism: Delftia sp. Cs1-4 (Prokaryotes > Bacteria > Betaproteobacteria > Delftia)
The steps and any description are KEGG's general ones. This genome's genes are matched to them by orthology.
Class: Metabolism > Carbohydrate metabolism

The pentose phosphate pathway is a process of glucose turnover that produces NADPH as reducing equivalents and pentoses as essential parts of nucleotides. There are two different phases in the pathway. One is irreversible oxidative phase in which glucose-6P is converted to ribulose-5P by oxidative decarboxylation, and NADPH is generated. The other is reversible non-oxidative phase in which phosphorylated sugars are interconverted to generate xylulose-5P, ribulose-5P, and ribose-5P. Phosphoribosyl pyrophosphate (PRPP) formed from ribose-5P is an activated compound used in the biosynthesis of histidine and purine/pyrimidine nucleotides. This pathway map also shows the Entner-Doudoroff pathway where 6-P-gluconate is dehydrated and then cleaved into pyruvate and glyceraldehyde-3P.

## Pentose phosphate pathway, non-oxidative phase, fructose-6P => ribose-5P (module M00007, complete in this genome)
1) D-Fructose 6-phosphate + D-Glyceraldehyde 3-phosphate <=> D-Erythrose 4-phosphate + D-Xylulose 5-phosphate (R01067, EC 2.2.1.1). Catalysed by transketolase: DelCs14_5588, DelCs14_5809, DelCs14_5810.
2) D-Erythrose 4-phosphate + D-Fructose 6-phosphate <=> Sedoheptulose 7-phosphate + D-Glyceraldehyde 3-phosphate. Sedoheptulose 7-phosphate + D-Glyceraldehyde 3-phosphate <=> D-Erythrose 4-phosphate + D-Fructose 6-phosphate (R08575, EC 2.2.1.2). Catalysed by transaldolase: DelCs14_0925.
3) Sedoheptulose 7-phosphate + D-Glyceraldehyde 3-phosphate <=> D-Ribose 5-phosphate + D-Xylulose 5-phosphate (R01641, EC 2.2.1.1). Catalysed by transketolase: DelCs14_5588, DelCs14_5809, DelCs14_5810.
4) D-Xylulose 5-phosphate <=> D-Ribulose 5-phosphate. D-Ribulose 5-phosphate <=> D-Xylulose 5-phosphate (R01529, EC 5.1.3.1). Catalysed by ribulose-phosphate 3-epimerase: DelCs14_5815.
5) D-Ribulose 5-phosphate <=> D-Ribose 5-phosphate. D-Ribose 5-phosphate <=> D-Ribulose 5-phosphate (R01056, EC 5.3.1.6). Catalysed by ribose 5-phosphate isomerase A: DelCs14_2812; ribose 5-phosphate isomerase B: DelCs14_2227.

## Entner-Doudoroff pathway, glucose-6P => glyceraldehyde-3P + pyruvate (module M00008, complete in this genome)
1) beta-D-Glucose 6-phosphate => D-Glucono-1,5-lactone 6-phosphate. beta-D-Glucose 6-phosphate + NADP+ <=> D-Glucono-1,5-lactone 6-phosphate + NADPH + H+ (R02736, EC 1.1.1.363, 1.1.1.49). Catalysed by glucose-6-phosphate 1-dehydrogenase: DelCs14_1015.
2) D-Glucono-1,5-lactone 6-phosphate => 6-Phospho-D-gluconate. D-Glucono-1,5-lactone 6-phosphate + H2O <=> 6-Phospho-D-gluconate (R02035, EC 3.1.1.31). Catalysed by 6-phosphogluconolactonase: DelCs14_2260.
3) 6-Phospho-D-gluconate => 2-Dehydro-3-deoxy-6-phospho-D-gluconate. 6-Phospho-D-gluconate <=> 2-Dehydro-3-deoxy-6-phospho-D-gluconate + H2O (R02036, EC 4.2.1.12). Catalysed by phosphogluconate dehydratase: DelCs14_3055.
4) 2-Dehydro-3-deoxy-6-phospho-D-gluconate <=> D-Glyceraldehyde 3-phosphate + Pyruvate (R05605, EC 4.1.2.14). Catalysed by 2-dehydro-3-deoxyphosphogluconate aldolase / (4S)-4-hydroxy-2-oxoglutarate aldolase: DelCs14_3054.

## Pentose phosphate pathway (Pentose phosphate cycle) (module M00004, partly present)
1) beta-D-Glucose 6-phosphate => D-Glucono-1,5-lactone 6-phosphate. Reaction R02736 (DelCs14_1015), as in step 1 of module M00008. Alternatively: beta-D-Glucose 6-phosphate + NAD+ <=> D-Glucono-1,5-lactone 6-phosphate + NADH + H+ (R10907, EC 1.1.1.363). Catalysed by glucose-6-phosphate 1-dehydrogenase: DelCs14_1015.
2) D-Glucono-1,5-lactone 6-phosphate => 6-Phospho-D-gluconate. Reaction R02035 (DelCs14_2260), as in step 2 of module M00008.
3) 6-Phospho-D-gluconate => D-Ribulose 5-phosphate. Reaction R01528 or R10221. No gene is listed for this step.
4) D-Ribulose 5-phosphate <=> D-Xylulose 5-phosphate. Reaction R01529 (DelCs14_5815), as in step 4 of module M00007.
5) From the product of step 3: D-Ribulose 5-phosphate <=> D-Ribose 5-phosphate. Reaction R01056 (DelCs14_2812, DelCs14_2227), as in step 5 of module M00007.
6) D-Ribose 5-phosphate + D-Xylulose 5-phosphate <=> Sedoheptulose 7-phosphate + D-Glyceraldehyde 3-phosphate. Reaction R01641 (DelCs14_5588, DelCs14_5809, DelCs14_5810), as in step 3 of module M00007.
7) Sedoheptulose 7-phosphate + D-Glyceraldehyde 3-phosphate <=> D-Erythrose 4-phosphate + D-Fructose 6-phosphate. Reaction R08575 (DelCs14_0925), as in step 2 of module M00007.
8) D-Erythrose 4-phosphate + D-Xylulose 5-phosphate <=> D-Fructose 6-phosphate + D-Glyceraldehyde 3-phosphate. Reaction R01067 (DelCs14_5588, DelCs14_5809, DelCs14_5810), as in step 1 of module M00007.
9) D-Fructose 6-phosphate <=> alpha-D-Glucose 6-phosphate. alpha-D-Glucose 6-phosphate <=> D-Fructose 6-phosphate (R13199, EC 5.3.1.9). Catalysed by glucose-6-phosphate isomerase: DelCs14_0926, DelCs14_1016.
10) alpha-D-Glucose 6-phosphate <=> beta-D-Glucose 6-phosphate (R02739, EC 5.3.1.9). Catalysed by glucose-6-phosphate isomerase: DelCs14_0926, DelCs14_1016.

## Formaldehyde assimilation, ribulose monophosphate pathway (module M00345, partly present)
1) D-Ribulose 5-phosphate + Formaldehyde <=> D-arabino-Hex-3-ulose 6-phosphate. Reaction R05338. No gene is listed for this step.
2) D-arabino-Hex-3-ulose 6-phosphate <=> D-Fructose 6-phosphate. Reaction R05339. No gene is listed for this step.
3) D-Fructose 6-phosphate => D-Fructose 1,6-bisphosphate. ATP + D-Fructose 6-phosphate <=> ADP + D-Fructose 1,6-bisphosphate (R00756, EC 2.7.1.11). Catalysed by ATP-dependent phosphofructokinase / diphosphate-dependent phosphofructokinase: DelCs14_1360.
4) D-Fructose 1,6-bisphosphate <=> D-Glyceraldehyde 3-phosphate. D-Fructose 1,6-bisphosphate <=> Glycerone phosphate + D-Glyceraldehyde 3-phosphate (R01068, EC 4.1.2.13). Catalysed by fructose-bisphosphate aldolase, class II: DelCs14_5591; fructose-bisphosphate aldolase, class I: DelCs14_2366.

## Further reactions
- D-Ribose 5-phosphate <=> 5-Phospho-alpha-D-ribose 1-diphosphate. ATP + D-Ribose 5-phosphate <=> AMP + 5-Phospho-alpha-D-ribose 1-diphosphate (R01049, EC 2.7.6.1). Catalysed by ribose-phosphate pyrophosphokinase: DelCs14_1177.
- D-Fructose 6-phosphate <=> D-Fructose 1,6-bisphosphate. Diphosphate + D-Fructose 6-phosphate <=> Orthophosphate + D-Fructose 1,6-bisphosphate (R00764, EC 2.7.1.90). Catalysed by ATP-dependent phosphofructokinase / diphosphate-dependent phosphofructokinase: DelCs14_1360.
- D-Fructose 1,6-bisphosphate => D-Fructose 6-phosphate. D-Fructose 1,6-bisphosphate + H2O <=> D-Fructose 6-phosphate + Orthophosphate (R00762, EC 3.1.3.11). Catalysed by fructose-1,6-bisphosphatase I: DelCs14_3511.
- alpha-D-Glucose 6-phosphate <=> beta-D-Fructose 6-phosphate (R02740, EC 5.3.1.9). Catalysed by glucose-6-phosphate isomerase: DelCs14_0926, DelCs14_1016.
- D-Gluconic acid => 6-Phospho-D-gluconate. ATP + D-Gluconic acid <=> ADP + 6-Phospho-D-gluconate (R01737, EC 2.7.1.12). Catalysed by gluconokinase: DelCs14_3059.
- D-Gluconic acid <=> 2-Keto-D-gluconic acid. D-Gluconic acid + NADP+ <=> 2-Keto-D-gluconic acid + NADPH + H+ (R01739, EC 1.1.1.215). Catalysed by glyoxylate/hydroxypyruvate/2-ketogluconate reductase: DelCs14_2118.
- D-Glycerate => 2-Phospho-D-glycerate. D-Glycerate + ATP <=> 2-Phospho-D-glycerate + ADP (R08572, EC 2.7.1.165). Catalysed by glycerate 2-kinase: DelCs14_4569.
- D-Glucono-1,5-lactone => D-Gluconic acid. D-Glucono-1,5-lactone + H2O <=> D-Gluconic acid (R01519, EC 3.1.1.17). Catalysed by gluconolactonase: DelCs14_2577, DelCs14_4364.
- D-Glucose => D-Glucono-1,5-lactone. D-Glucose + Ubiquinone <=> D-Glucono-1,5-lactone + Ubiquinol (R06620, EC 1.1.5.2). Catalysed by quinoprotein glucose dehydrogenase: DelCs14_0355.

## Compounds on the reference map, across all species
Pyruvate; D-Glucose; D-Fructose 6-phosphate; D-Ribose 5-phosphate; D-Glyceraldehyde 3-phosphate; 5-Phospho-alpha-D-ribose 1-diphosphate; D-Ribose; 3-Phospho-D-glycerate; D-Glucono-1,5-lactone; D-Ribulose 5-phosphate; 2-Dehydro-3-deoxy-D-gluconate; beta-D-Glucose; D-Xylulose 5-phosphate; D-Gluconic acid; D-Glycerate; D-Erythrose 4-phosphate; 6-Phospho-D-gluconate; D-Fructose 1,6-bisphosphate; D-Glyceraldehyde; alpha-D-Ribose 1-phosphate; 2-Phospho-D-glycerate; alpha-D-Glucose 6-phosphate; 2-Deoxy-D-ribose 1-phosphate; 2-Deoxy-D-ribose 5-phosphate; D-Ribose 1,5-bisphosphate; beta-D-Glucose 6-phosphate; D-Ribulose 1,5-bisphosphate; 6-Phospho-2-dehydro-D-gluconate; D-Glucono-1,5-lactone 6-phosphate; Deoxyribose; Sedoheptulose; 2-Amino-2-deoxy-D-gluconate; 2-Dehydro-3-deoxy-6-phospho-D-gluconate; Sedoheptulose 7-phosphate; D-arabino-Hex-3-ulose 6-phosphate; 2-Keto-D-gluconic acid; D-Glucosaminate-6-phosphate

## Modules complete in this genome
- PRPP biosynthesis, ribose-5P => PRPP (M00005)
- Pentose phosphate pathway, non-oxidative phase, fructose-6P => ribose-5P (M00007)
- Entner-Doudoroff pathway, glucose-6P => glyceraldehyde-3P + pyruvate (M00008)

## Related pathways
- Glycolysis / Gluconeogenesis; Pentose and glucuronate interconversions; Galactose metabolism; Purine metabolism; Pyrimidine metabolism; Histidine metabolism; Glyoxylate and dicarboxylate metabolism; Vitamin B6 metabolism
